A KEGG organism pathway
Organism: Tautonia plasticadhaerens (Prokaryotes > Bacteria > Planctomycetota > Tautonia)
Derived from the reference map by orthology, which does not show that the pathway is active here.

[Reaction sequence 1 (genes listed for only part of it)]
(1) UDP-N-acetyl-alpha-D-glucosamine => UDP-3-O-(3-hydroxytetradecanoyl)-N-acetylglucosamine. (3R)-3-Hydroxytetradecanoyl-[acyl-carrier protein] + UDP-N-acetyl-alpha-D-glucosamine <=> Acyl-carrier protein + UDP-3-O-(3-hydroxytetradecanoyl)-N-acetylglucosamine (R04567, EC 2.3.1.129). Catalysed by UDP-N-acetylglucosamine acyltransferase: lpxA_1 (ElP_16260), lpxA_2 (ElP_52250), lpxA_3 (ElP_60280).
(2) UDP-3-O-(3-hydroxytetradecanoyl)-N-acetylglucosamine => UDP-3-O-(3-hydroxytetradecanoyl)-D-glucosamine. UDP-3-O-(3-hydroxytetradecanoyl)-N-acetylglucosamine + H2O <=> UDP-3-O-(3-hydroxytetradecanoyl)-D-glucosamine + Acetate (R04587, EC 3.5.1.108). Catalysed by UDP-3-O-[3-hydroxymyristoyl] N-acetylglucosamine deacetylase / 3-hydroxyacyl-[acyl-carrier-protein] dehydratase: lpxC (ElP_52260).
(3) UDP-3-O-(3-hydroxytetradecanoyl)-D-glucosamine => UDP-2,3-bis(3-hydroxytetradecanoyl)glucosamine. UDP-3-O-(3-hydroxytetradecanoyl)-D-glucosamine + (3R)-3-Hydroxytetradecanoyl-[acyl-carrier protein] <=> UDP-2,3-bis(3-hydroxytetradecanoyl)glucosamine + Acyl-carrier protein (R04550, EC 2.3.1.191). Catalysed by UDP-3-O-[3-hydroxymyristoyl] glucosamine N-acyltransferase: lpxD (ElP_31560).
(4) UDP-2,3-bis(3-hydroxytetradecanoyl)glucosamine => Lipid X. UDP-2,3-bis(3-hydroxytetradecanoyl)glucosamine + H2O <=> UMP + Lipid X (R04549, EC 3.6.1.54). Catalysed by UDP-2,3-diacylglucosamine hydrolase: ElP_51940; UDP-2,3-diacylglucosamine hydrolase: ElP_31570.
(5) UDP-2,3-bis(3-hydroxytetradecanoyl)glucosamine + Lipid X => Lipid A disaccharide. UDP-2,3-bis(3-hydroxytetradecanoyl)glucosamine + Lipid X <=> UDP + Lipid A disaccharide (R04606, EC 2.4.1.182). Catalysed by lipid-A-disaccharide synthase: ElP_57820.
(6) Lipid A disaccharide => 2,3,2'3'-Tetrakis(3-hydroxytetradecanoyl)-D-glucosaminyl-1,6-beta-D-glucosamine 1,4'-bisphosphate. ATP + Lipid A disaccharide <=> ADP + 2,3,2'3'-Tetrakis(3-hydroxytetradecanoyl)-D-glucosaminyl-1,6-beta-D-glucosamine 1,4'-bisphosphate (R04657, EC 2.7.1.130). Catalysed by tetraacyldisaccharide 4'-kinase: lpxK (ElP_38860).
(7) 2,3,2'3'-Tetrakis(3-hydroxytetradecanoyl)-D-glucosaminyl-1,6-beta-D-glucosamine 1,4'-bisphosphate => 3-Deoxy-D-manno-octulosonyl-lipid IV(A). 2,3,2'3'-Tetrakis(3-hydroxytetradecanoyl)-D-glucosaminyl-1,6-beta-D-glucosamine 1,4'-bisphosphate + CMP-3-deoxy-D-manno-octulosonate <=> 3-Deoxy-D-manno-octulosonyl-lipid IV(A) + CMP (R04658, EC 2.4.99.12). Catalysed by 3-deoxy-D-manno-octulosonic-acid transferase: waaA (ElP_46440).
(8) 3-Deoxy-D-manno-octulosonyl-lipid IV(A) => KDO2-lipid IVA. 3-Deoxy-D-manno-octulosonyl-lipid IV(A) + CMP-3-deoxy-D-manno-octulosonate <=> KDO2-lipid IVA + CMP (R05074, EC 2.4.99.13). Catalysed by 3-deoxy-D-manno-octulosonic-acid transferase: waaA.
(9) KDO2-lipid IVA => Lauroyl-KDO2-lipid IV(A). Dodecanoyl-[acyl-carrier protein] + KDO2-lipid IVA <=> Lauroyl-KDO2-lipid IV(A) + Acyl-carrier protein (R05146, EC 2.3.1.241). Catalysed by Kdo2-lipid IVA lauroyltransferase/acyltransferase: htrB (ElP_20240).
(10) Lauroyl-KDO2-lipid IV(A) => KDO2-lipid A. Reaction R05075. No gene is listed for this step.

[Further reactions]
- Octadecanoyl-[acyl-carrier protein] + H. pylori KDO2-lipid IVA <=> Stearoyl-KDO2-lipid IVA + Acyl-carrier protein (R12193, EC 2.3.1.-). Catalysed by Kdo2-lipid IVA lauroyltransferase/acyltransferase: htrB.
- 3-Deoxy-D-manno-octulosonyl-lipid IV(A) + CMP-3-deoxy-D-manno-octulosonate <=> Di[3-deoxy-D-manno-octulosonyl]-lipid IV(A) + CMP (R06285, EC 2.4.99.13). Catalysed by 3-deoxy-D-manno-octulosonic-acid transferase: waaA.

[Other genes on the map]
- rfaF_1 (ElP_38850): lipopolysaccharide heptosyltransferase II [K02843; EC 2.4.99.24]
- rfaG (ElP_38810): UDP-glucose:(heptosyl)LPS alpha-1,3-glucosyltransferase [K02844; EC 2.4.1.-]

Name of this pathway: Lipopolysaccharide biosynthesis - Tautonia plasticadhaerens
KEGG pathway tpla00540
Class: Metabolism > Glycan biosynthesis and metabolism
